A KEGG organism pathway
Organism: Cryptosporidium hominis (Eukaryotes > Protists > Alveolates > Apicomplexans)
Derived from the reference map by orthology, which does not show that the pathway is active here.

[Reactions]
Glycine => L-Serine. 5,10-Methylenetetrahydrofolate + Glycine + H2O <=> Tetrahydrofolate + L-Serine (R00945, EC 2.1.2.1). Catalysed by glycine hydroxymethyltransferase: Chro.80306, Chro.80302.
L-Glutamate => L-Glutamine. ATP + L-Glutamate + Ammonia <=> ADP + Orthophosphate + L-Glutamine (R00253, EC 6.3.1.2). Catalysed by glutamine synthetase: Chro.60524.
Acetate => Acetyl-CoA. ATP + Acetate + CoA <=> AMP + Diphosphate + Acetyl-CoA (R00235, EC 6.2.1.1). Catalysed by acetyl-CoA synthetase: Chro.10418.

The pathway described above: Glyoxylate and dicarboxylate metabolism - Cryptosporidium hominis
KEGG pathway cho00630
Class: Metabolism > Carbohydrate metabolism
